Cytoskeleton organisation > microtubular network > Kinesin microtubule-based motor protein activities > motor protein (Kinesin-5)
Schrenkiella parvula, MapMan bin assignment (PLAZA 5.0)

Identifier: 20.1.3.4
Parent bin: Cytoskeleton organisation > microtubular network > Kinesin microtubule-based motor protein activities

Genes assigned to this bin (4):
- Sp4g11450
- Sp4g18420
- Sp4g19760
- Sp5g15680
